AGORA2 Lactobacillus salivarius HO66 ATCC 11741: Valine, leucine, and isoleucine metabolism
Organism: Lactobacillus salivarius HO66 ATCC 11741
6 reactions and 5 genes.
Reactions are grouped by the subsystem they have in other AGORA2 strains.

reaction | equation | compartment | EC | gene rule | PMID
pyruvatethiamin diphosphate acetaldehydetransferase | H+ + Pyruvate + Thiamine diphosphate -> CO2 + Hydroxy ethyl Thiamin diphosphate | cytoplasm | 2.2.1.6 | (525364.3.peg.1281 and 525364.3.peg.1282) or 525364.3.peg.1314 | -
3 hydroxyisobutyrate dehydrogenase | 3-hydroxy-2-methylpropanoate + NAD+ -> 2-methyl-3-oxopropanoate + H+ + NADH | cytoplasm | 1.1.1.31 | 525364.3.peg.1270 | -
Isoleucine Transaminase | 2-Oxoglutarate + L-isoleucine <-> 3-methyl-2-oxopentanoate + L-glutamate | cytoplasm | 2.6.1.42 | 525364.3.1754_18.peg | -
Leucine Transaminase | 2-Oxoglutarate + L-leucine <-> 4-methyl-2-oxopentanoate + L-glutamate | cytoplasm | 2.6.1.42, 2.6.1.6, 2.6.1.67 | 525364.3.1754_18.peg | -
Valine Transaminase | 2-Oxoglutarate + L-valine <-> 3-methyl-2-oxobutanoate + L-glutamate | cytoplasm | 2.6.1.42, 2.6.1.6 | 525364.3.1754_18.peg | -
Lipoamide synthase | S-Acetyldihydrolipoamide + Thiamine diphosphate -> Hydroxy ethyl Thiamin diphosphate + lipoamide | cytoplasm | 1.2.4.1 | 525364.3.peg.1281 and 525364.3.peg.1282 | -